One subsystem of Gut microbiome atlas model msp_0056, a genome-scale metabolic model of unclassified Lachnoclostridium (metagenomic species pangenome msp_0056): 3 reactions.
The model file names no subsystems; reactions are grouped by the subsystem or pathway that their identifiers have in BiGG, VMH, KEGG or MetaCyc, so a group may be only a fragment of its pathway.

1. alcophosphamide:NAD+ oxidoreductase, EC 1.1.1.1
   NADH + H+ + Aldophosphamide <-> NAD + Alcophosphamide  (cytosol)

2. 2-phenyl-1,3-propanediol monocarbamate:NAD+ oxidoreductase, EC 1.1.1.1
   NADH + H+ + 3-Carbamoyl-2-phenylpropionaldehyde -> NAD + 2-Phenyl-1,3-propanediol monocarbamate  (cytosol)

3. 4-hydroxy-5-phenyltetrahydro-1,3-oxazin-2-one:NAD+ oxidoreductase, EC 1.1.1.1
   NADH + H+ + 5-Phenyl-1,3-oxazinane-2,4-dione -> NAD + 4-Hydroxy-5-phenyltetrahydro-1,3-oxazin-2-one  (cytosol)

Subsystem: Drug metabolism - cytochrome P450